Protein modification > phosphorylation > TKL protein kinase superfamily > RLCK-IX receptor-like protein kinase families > receptor-like protein kinase (RLCK-IXb)
Schrenkiella parvula, MapMan bin assignment (PLAZA 5.0)

Identifier: 18.4.1.39.2
Parent bin: Protein modification > phosphorylation > TKL protein kinase superfamily > RLCK-IX receptor-like protein kinase families

Genes assigned to this bin (21):
Sp2g28590, Sp1g15680, Sp3g32790, Sp3g18230, Sp2g21590, Sp7g07060, Sp4g27980, Sp5g33980, Sp5g13010, Sp2g24760, Sp1g14910, Sp2g24750, Sp7g23160, Sp6g13460, Sp3g25130, Sp6g24110, Sp6g18750, Sp6g31590, Sp4g03400, Sp7g29100, Sp5g27820
